Lysine metabolism in Paeniclostridium sordellii W2967
Subsystem of AGORA2 Paeniclostridium sordellii W2967, a genome-scale metabolic model of Paeniclostridium sordellii W2967, version 2.01. It holds 5 reactions and 6 genes.
Reactions are grouped by the subsystem they have in other AGORA2 strains.

1. N-acetyl-L,L-diaminopimelate deacetylase, EC 3.5.1.47
   H2O + N6-Acetyl-LL-2,6-diaminoheptanedioate <=> LL-2,6-Diaminoheptanedioate + Acetate  (cytoplasm)
   Genes: Paeniclostridium_sordellii_W2967__.RAST.CDS.1400 or Paeniclostridium_sordellii_W2967__.RAST.CDS.490 or Paeniclostridium_sordellii_W2967__.RAST.CDS.2590

2. diaminopimelate epimerase, EC 5.1.1.7
   LL-2,6-Diaminoheptanedioate <=> meso-2,6-Diaminoheptanedioate  (cytoplasm)
   Genes: Paeniclostridium_sordellii_W2967__.RAST.CDS.1958

3. L-2-Amino-6-oxopimelate conversion to 2,3,4,5-Tetrahydrodipicolinate (spontaneous)
   L-2-Amino-6-oxopimelate => H2O + H+ + 2,3,4,5-Tetrahydrodipicolinate  (cytoplasm)

4. Lysine 2,3-aminomutase (EC 5.4.3.2)
   L-lysine <=> (3S)-3,6-Diaminohexanoate  (cytoplasm)
   Genes: Paeniclostridium_sordellii_W2967__.RAST.CDS.2377

5. lysine decarboxylase, EC 4.1.1.18
   H+ + L-lysine => 1,5-Diaminopentane + CO2  (cytoplasm)
   Genes: Paeniclostridium_sordellii_W2967__.RAST.CDS.1433

Genes: Paeniclostridium_sordellii_W2967__.RAST.CDS.1400, Paeniclostridium_sordellii_W2967__.RAST.CDS.490, Paeniclostridium_sordellii_W2967__.RAST.CDS.2590, Paeniclostridium_sordellii_W2967__.RAST.CDS.1958, Paeniclostridium_sordellii_W2967__.RAST.CDS.2377, Paeniclostridium_sordellii_W2967__.RAST.CDS.1433